AGORA2 Sediminibacterium salmoneum NBRC 103935: Lipopolysaccharide biosynthesis
Organism: Sediminibacterium salmoneum NBRC 103935
31 reactions and 14 genes.

1. Glucosyltransferase IV, reversible (GLCTR4r), EC 2.4.1.-
   hydrogenphosphate + Sucrose <=> D-Fructose + D-Glucose 1-phosphate  (cytosol)
   Genes: P767_RS16440

2. 3-deoxy-D-manno-octulosonic-acid 8-phosphate synthease, reversible (KDOPSr), EC 2.5.1.55
   D-Arabinose 5-phosphate + Water + Phosphoenolpyruvate <=> 3-Deoxy-D-manno-octulosonate 8-phosphate + hydrogenphosphate  (cytosol)
   Genes: P767_RS0102625

3. 3-deoxy-manno-octulosonate-8-phosphatase (KDOPP), EC 3.1.3.45
   Water + 3-Deoxy-D-manno-octulosonate 8-phosphate => 3-Deoxy-D-manno-2-octulosonate + hydrogenphosphate  (cytosol)
   Genes: P767_RS0106295

4. 3-deoxy-manno-octulosonate cytidylyltransferase (KDOCT2), EC 2.7.7.38
   CTP + 3-Deoxy-D-manno-2-octulosonate => CMP-3-deoxy-D-manno-octulosonate + Diphosphate  (cytosol)
   Genes: P767_RS0110875

5. 3-deoxy-D-manno-octulosonic acid transferase (CDOSKT), EC 2.4.99.13
   CMP-3-deoxy-D-manno-octulosonate + KDO-lipid IV(A) <=> CMP + proton + KDO(2)-lipid IV(A)  (cytosol)
   Genes: P767_RS0101365

6. Endotoxin Synthesis (lauroyl transferase) (EDTXS1), EC 2.3.1.-
   Dodecanoyl-ACP (n-C12:0ACP) + KDO(2)-lipid IV(A) => acyl carrier protein + KDO(2)-lipid IV(A) with laurate  (cytosol)

7. Endotoxin Synthesis (myristoyl transferase) (EDTXS2), EC 2.3.1.-
   KDO(2)-lipid IV(A) with laurate + Myristoyl-ACP (n-C14:0ACP) => acyl carrier protein + KDO(2)-lipid (A)  (cytosol)

8. heptosyltransferase I (LPS core synthesis) (HEPT1), EC 2.4.1.-
   ADP-L-glycero-D-manno-heptose + KDO(2)-lipid (A) => ADP + proton + heptosyl-kdo2-lipidA  (cytosol)

9. heptosyltransferase II (LPS core synthesis) (HEPT2), EC 2.4.1.-
   ADP-L-glycero-D-manno-heptose + heptosyl-kdo2-lipidA => ADP + proton + heptosyl-heptosyl-kdo2-lipidA  (cytosol)
   Genes: P767_RS0102335 or P767_RS0100540

10. LPS heptose kinase I (LPS core synthesis) (HEPK1), EC 2.7.1.166
   ATP + heptosyl-heptosyl-kdo2-lipidA => ADP + proton + phospho-heptosyl-heptosyl-kdo2-lipidA  (cytosol)

11. heptosyltransferase III (LPS core synthesis) (HEPT3), EC 2.4.1.-
   ADP-L-glycero-D-manno-heptose + phospho-heptosyl-heptosyl-kdo2-lipidA => ADP + proton + heptosyl-phospho-heptosyl-heptosyl-kdo2-lipidA  (cytosol)

12. LPS heptose kinase II (LPS core synthesis) (HEPK2), EC 2.7.1.167
   ATP + heptosyl-phospho-heptosyl-heptosyl-kdo2-lipidA => ADP + proton + phospho-heptosyl-phospho-heptosyl-heptosyl-kdo2-lipidA  (cytosol)

13. 3-deoxy-D-manno-octulosonic acid transferase III (LPS core biosynthesis) (MOAT3C), EC 2.4.99.12
   CMP-3-deoxy-D-manno-octulosonate + phospho-heptosyl-phospho-heptosyl-heptosyl-kdo2-lipidA => CMP + proton + kdo-phospho-heptosyl-phospho-heptosyl-heptosyl-kdo2-lipidA  (cytosol)

14. rhamnosyltransferase I (LPS core biosynthesis) (RHAT1), EC 2.4.1.-
   dTDP-L-rhamnose + kdo-phospho-heptosyl-phospho-heptosyl-heptosyl-kdo2-lipidA => dTDP + proton + inner core oligosaccharide lipid A (E coli)  (cytosol)

15. glucosyltransferase I (LPS core synthesis) (GLCTR1), EC 2.4.1.-
   inner core oligosaccharide lipid A (E coli) + UDPglucose => glucosyl-inner core oligosaccharide lipid A + proton + UDP  (cytosol)

16. galactosyltransferase I (LPS core synthesis) (GALT1), EC 2.4.1.-
   glucosyl-inner core oligosaccharide lipid A + UDPglucose => galactosyl-glucosyl-inner core oligosaccharide lipid A + proton + UDP  (cytosol)

17. glucosyltransferase II (LPS core synthesis) (GLCTR2), EC 2.4.1.-
   galactosyl-glucosyl-inner core oligosaccharide lipid A + UDPglucose => glucosyl-galactosyl-glucosyl-inner core oligosaccharide lipid A + proton + UDP  (cytosol)

18. glucosyltransferase III (LPS core synthesis) (GLCTR3), EC 2.4.1.-
   glucosyl-galactosyl-glucosyl-inner core oligosaccharide lipid A + UDPglucose => glucosyl-glucosyl-galactosyl-glucosyl-inner core oligosaccharide lipid A + proton + UDP  (cytosol)

19. heptosyltransferase IV (LPS core synthesis) (HEPT4), EC 2.4.1.56
   ADP-L-glycero-D-manno-heptose + glucosyl-glucosyl-galactosyl-glucosyl-inner core oligosaccharide lipid A => ADP + core oligosaccharide lipid A + proton  (cytosol)

20. 3-deoxy-D-manno-octulosonic acid transferase (MOAT), EC 2.4.99.12
   CMP-3-deoxy-D-manno-octulosonate + 2,3,23-Tetrakis(beta-hydroxymyristoyl)-D-glucosaminyl-1,6-beta-D-glucosamine 1,4-bisphosphate => CMP + proton + KDO-lipid IV(A)  (cytosol)
   Genes: P767_RS0101365

21. sedoheptulose 7-phosphate isomerase (reversible) (S7PIr), EC 5.3.1.-
   Sedoheptulose 7-phosphate <=> D-Glycero-D-manno-heptose 7-phosphate  (cytosol)

22. D-glycero-D-manno-heptose 7-phosphate kinase (GMHEPK), EC 2.7.1.167, 2.7.7.70
   ATP + D-Glycero-D-manno-heptose 7-phosphate => ADP + D-Glycero-D-manno-heptose 1,7-bisphosphate + proton  (cytosol)

23. D-glycero-D-manno-heptose 1,7-bisphosphate phosphatase (GMHEPPA), EC 3.1.3.82, 3.1.3.83
   D-Glycero-D-manno-heptose 1,7-bisphosphate + Water => D-Glycero-D-manno-heptose 1-phosphate + hydrogenphosphate  (cytosol)

24. D-glycero-D-manno-hepose 1-phosphate adenyltransferase (GMHEPAT), EC 2.7.1.167, 2.7.7.70
   ATP + D-Glycero-D-manno-heptose 1-phosphate + proton => ADP-D-glycero-D-manno-heptose + Diphosphate  (cytosol)

25. ADP-D-glycero-D-manno-heptose epimerase (AGMHE), EC 5.1.3.20
   ADP-D-glycero-D-manno-heptose => ADP-L-glycero-D-manno-heptose  (cytosol)
   Genes: P767_RS0106965

26. dTDP-4-dehydrorhamnose reductase, reversible (TDPDRRr), EC 1.1.1.133
   dTDP-4-dehydro-6-deoxy-L-mannose(2-) + proton + Nicotinamide adenine dinucleotide phosphate - reduced <=> dTDP-L-rhamnose + Nicotinamide adenine dinucleotide phosphate  (cytosol)
   Genes: P767_RS0101385 or P767_RS0104845

27. UDP-3-O-acetylglucosamine deacetylase (UHGADA), EC 3.5.1.108
   Water + UDP-3-O-(3-hydroxytetradecanoyl)-N-acetylglucosamine => Acetate + UDP-3-O-(3-hydroxytetradecanoyl)-D-glucosamine  (cytosol)

28. UDP-3-O-(3-hydroxymyristoyl)glucosamine acyltransferase (U23GAAT), EC 2.3.1.191
   (R)-3-Hydroxytetradecanoyl-[acyl-carrier protein] + UDP-3-O-(3-hydroxytetradecanoyl)-D-glucosamine => acyl carrier protein + proton + UDP-2,3-bis(3-hydroxytetradecanoyl)glucosamine  (cytosol)
   Genes: P767_RS0110660

29. Lipid A disaccaride synthase (LPADSS), EC 2.4.1.182
   2,3-Bis(3-hydroxytetradecanoyl)-beta-D-glucosaminyl 1-phosphate + UDP-2,3-bis(3-hydroxytetradecanoyl)glucosamine => proton + Lipid A Disaccharide + UDP  (cytosol)
   Genes: P767_RS0101160

30. Tetraacyldisaccharide 4kinase (TDSK), EC 2.7.1.130
   ATP + Lipid A Disaccharide => ADP + proton + 2,3,23-Tetrakis(beta-hydroxymyristoyl)-D-glucosaminyl-1,6-beta-D-glucosamine 1,4-bisphosphate  (cytosol)
   Genes: P767_RS0104800

31. UDP-sugar hydrolase (USHD), EC 3.6.1.45
   Water + UDP-2,3-bis(3-hydroxytetradecanoyl)glucosamine => 2 proton + 2,3-Bis(3-hydroxytetradecanoyl)-beta-D-glucosaminyl 1-phosphate + UMP  (cytosol)
   Genes: P767_RS0109925

Genes: P767_RS0106965, P767_RS0101365, P767_RS16440, P767_RS0102335, P767_RS0100540, P767_RS0110875, P767_RS0106295, P767_RS0102625, P767_RS0101160, P767_RS0101385, P767_RS0104845, P767_RS0104800, P767_RS0110660, P767_RS0109925